# Nicotinate and nicotinamide metabolism - Siminovitchia fortis
KEGG pathway sfor00760
Organism: Siminovitchia fortis (Prokaryotes > Bacteria > Bacilli > Siminovitchia)
The steps and any description are KEGG's general ones. This genome's genes are matched to them by orthology.
Class: Metabolism > Metabolism of cofactors and vitamins

NAD biosynthesis, aspartate => quinolinate => NAD (module M00115, complete in this genome):
1) L-Aspartate => Iminoaspartate. L-Aspartate + Oxygen <=> Iminoaspartate + Hydrogen peroxide (R00481, EC 1.4.3.16). Catalysed by L-aspartate oxidase: nadB (QNH23_14255).
2) Iminoaspartate => Quinolinate. Quinolinate + 2 H2O + Orthophosphate <=> Iminoaspartate + Glycerone phosphate (R04292, EC 2.5.1.72). Catalysed by quinolinate synthase: nadA (QNH23_14245).
3) Quinolinate => Nicotinate D-ribonucleotide. Nicotinate D-ribonucleotide + Diphosphate + CO2 <=> Quinolinate + 5-Phospho-alpha-D-ribose 1-diphosphate (R03348, EC 2.4.2.19). Catalysed by nicotinate-nucleotide pyrophosphorylase (carboxylating): nadC (QNH23_14250).
4) Nicotinate D-ribonucleotide <=> Deamino-NAD+. ATP + Nicotinate D-ribonucleotide <=> Diphosphate + Deamino-NAD+ (R03005, EC 2.7.7.18). Catalysed by nicotinate-nucleotide adenylyltransferase: QNH23_04635.
5) Deamino-NAD+ => NAD+. ATP + Deamino-NAD+ + Ammonia <=> AMP + Diphosphate + NAD+ (R00189, EC 6.3.1.5). Catalysed by NAD+ synthase: nadE (QNH23_12280).

Further reactions:
- Succinate semialdehyde => Succinate. Succinate semialdehyde + NAD+ + H2O <=> Succinate + NADH + H+ (R00713, EC 1.2.1.16). Catalysed by succinate-semialdehyde dehydrogenase / glutarate-semialdehyde dehydrogenase: QNH23_11065, QNH23_17090, QNH23_18200.
- Succinate semialdehyde => Succinate. Succinate semialdehyde + NADP+ + H2O <=> Succinate + NADPH + H+ (R00714, EC 1.2.1.16, 1.2.1.79). Catalysed by succinate-semialdehyde dehydrogenase / glutarate-semialdehyde dehydrogenase: QNH23_11065, QNH23_17090, QNH23_18200.
- Nicotinate D-ribonucleotide <=> Nicotinate. Nicotinate D-ribonucleotide + Diphosphate + ADP + Orthophosphate <=> Nicotinate + 5-Phospho-alpha-D-ribose 1-diphosphate + ATP + H2O + H+ (R01724, EC 6.3.4.21). Catalysed by nicotinate phosphoribosyltransferase: QNH23_02390, QNH23_12285.
- Nicotinate D-ribonucleoside <=> Nicotinate. Nicotinate D-ribonucleoside + Orthophosphate <=> Nicotinate + alpha-D-Ribose 1-phosphate + H+ (R02295, EC 2.4.2.1). Catalysed by purine-nucleoside phosphorylase: deoD (QNH23_06230).
- Nicotinamide D-ribonucleotide <=> NAD+. ATP + Nicotinamide D-ribonucleotide <=> Diphosphate + NAD+ (R00137, EC 2.7.7.18). Catalysed by nicotinate-nucleotide adenylyltransferase: QNH23_04635.
- NAD+ => NADP+. ATP + NAD+ <=> ADP + NADP+ (R00104, EC 2.7.1.23). Catalysed by NAD+ kinase: QNH23_02580, QNH23_09360.
- NAD+ => Nicotinamide. NAD+ + Histone N6-acetyl-L-lysine + H2O <=> Nicotinamide + Histone-L-lysine + O-Acetyl-ADP-ribose + H+ (R10633, EC 2.3.1.286). Catalysed by NAD-dependent protein deacetylase/lipoamidase: QNH23_11580.
- NAD+ => Nicotinamide. NAD+ + Protein N6-acetyl-L-lysine + H2O <=> Nicotinamide + Protein lysine + O-Acetyl-ADP-ribose + H+ (R10634, EC 2.3.1.286). Catalysed by NAD-dependent protein deacetylase/lipoamidase: QNH23_11580.
- Nicotinamide-beta-riboside <=> Nicotinamide. Nicotinamide-beta-riboside + Orthophosphate <=> Nicotinamide + alpha-D-Ribose 1-phosphate (R02294, EC 2.4.2.1). Catalysed by purine-nucleoside phosphorylase: deoD.

Modules complete in this genome:
- NAD biosynthesis, aspartate => quinolinate => NAD (M00115)
